One subsystem of EMBL GEMs Saprospira grandis str Lewin, a genome-scale metabolic model of Saprospira grandis str Lewin: 5 reactions and 4 genes.
The model file names no subsystems; reactions are grouped by the subsystem or pathway that their identifiers have in BiGG, VMH, KEGG or MetaCyc, so a group may be only a fragment of its pathway.

reaction | equation | compartment | EC | gene rule | PMID
Nicotinate-mononucleotide adenylyltransferase | ATP + Deamino-NAD+ + L-Glutamine + H2O -> AMP + L-Glutamate + H+ + NAD+ + Diphosphate | cytosol | 6.3.5.1 | WP_015693683.1 | -
Nicotinamide ribonucleotide phosphohydrolase | H2O + NMN -> Phosphate + N Ribosylnicotinamide C11H15N2O5 | cytosol | 3.1.3.5 | WP_015693998.1 or WP_015694515.1 | -
Purine nucleoside phosphorylase | Phosphate + N Ribosylnicotinamide C11H15N2O5 <-> H+ + Nicotinamide + Alpha-D-Ribose 1-phosphate | cytosol | 2.4.2.1 | WP_015692608.1 | -
Nucleotide phosphatase | H+ + Nicotinate + Alpha-D-Ribose 1-phosphate -> Phosphate + Nicotinate D-ribonucleoside | cytosol | 2.4.2.1 | WP_015692608.1 | -
Nicotinate D-ribonucleotide synthase (ATP) | ATP + Nicotinate D-ribonucleoside -> ADP + H+ + Nicotinate D-ribonucleotide | cytosol | 2.7.1.173 | WP_015693998.1 or WP_015694515.1 | -

Genes: WP_015693683.1, WP_015693998.1, WP_015694515.1, WP_015692608.1

Subsystem: NAD Metabolism